A KEGG organism pathway
Organism: Hymenobacter cellulosivorans (Prokaryotes > Bacteria > Bacteroidota > Hymenobacter)
Derived from the reference map by orthology, which does not show that the pathway is active here.

Reaction sequence 1
1) D-Glucose 1-phosphate => dTDP-glucose. dTTP + D-Glucose 1-phosphate <=> Diphosphate + dTDP-glucose (R02328, EC 2.7.7.24). Catalysed by glucose-1-phosphate thymidylyltransferase: MUN80_01700, rfbA (MUN80_05730), MUN80_06565.
2) dTDP-glucose => dTDP-4-oxo-6-deoxy-D-glucose. dTDP-glucose <=> dTDP-4-oxo-6-deoxy-D-glucose + H2O (R06513, EC 4.2.1.46). Catalysed by dTDP-glucose 4,6-dehydratase: rfbB (MUN80_05720), MUN80_10480.
3) dTDP-4-oxo-6-deoxy-D-glucose <=> dTDP-4-dehydro-beta-L-rhamnose (R06514, EC 5.1.3.13). Catalysed by dTDP-4-dehydrorhamnose 3,5-epimerase: rfbC (MUN80_02230), rfbC (MUN80_13610).
4) dTDP-4-dehydro-beta-L-rhamnose => dTDP-L-rhamnose. dTDP-L-rhamnose + NADP+ <=> dTDP-4-dehydro-beta-L-rhamnose + NADPH + H+ (R02777, EC 1.1.1.133). Catalysed by dTDP-4-dehydrorhamnose reductase: MUN80_00695, MUN80_00700, rfbD (MUN80_09555), MUN80_00135.

Reaction sequence 2
1) UDP-N-acetyl-alpha-D-glucosamine => UDP-N-acetyl-2-amino-2-deoxy-D-glucuronate. UDP-N-acetyl-alpha-D-glucosamine + 2 NAD+ + H2O <=> UDP-N-acetyl-2-amino-2-deoxy-D-glucuronate + 2 NADH + 2 H+ (R00421, EC 1.1.1.136). Catalysed by UDP-N-acetyl-D-glucosamine/UDP-N-acetyl-D-galactosamine dehydrogenase: MUN80_05710.
2) UDP-N-acetyl-2-amino-2-deoxy-D-glucuronate <=> UDP-N-acetyl-D-galactosaminuronic acid (R08706, EC 5.1.3.45). Catalysed by UDP-N-acetylglucosamine/UDP-N-acetyl-alpha-D-glucosaminouronate 4-epimerase: MUN80_05725.
3) From the substrate of step 1: UDP-N-acetyl-alpha-D-glucosamine <=> UDP-N-acetyl-D-galactosamine (R00418, EC 5.1.3.7). Catalysed by UDP-N-acetylglucosamine/UDP-N-acetyl-alpha-D-glucosaminouronate 4-epimerase: MUN80_05725.
4) UDP-N-acetyl-D-galactosamine => UDP-N-acetyl-D-galactosaminuronic acid. UDP-N-acetyl-D-galactosamine + 2 NAD+ + H2O <=> UDP-N-acetyl-D-galactosaminuronic acid + 2 NADH + 2 H+ (R06894, EC 1.1.1.-). Catalysed by UDP-N-acetyl-D-glucosamine/UDP-N-acetyl-D-galactosamine dehydrogenase: MUN80_05710.

Reaction sequence 3
1) D-Glucose 1-phosphate => dTDP-glucose. Reaction R02328 (MUN80_01700, rfbA, MUN80_06565), as in step 1 of reaction sequence 1.
2) dTDP-glucose => dTDP-4-oxo-6-deoxy-D-glucose. Reaction R06513 (rfbB, MUN80_10480), as in step 2 of reaction sequence 1.
3) dTDP-4-oxo-6-deoxy-D-glucose => dTDP-4-amino-4,6-dideoxy-D-galactose. dTDP-4-amino-4,6-dideoxy-D-galactose + 2-Oxoglutarate <=> dTDP-4-oxo-6-deoxy-D-glucose + L-Glutamate (R04438, EC 2.6.1.59). Catalysed by dTDP-4-amino-4,6-dideoxygalactose transaminase: rffA (MUN80_10585).
4) dTDP-4-amino-4,6-dideoxy-D-galactose => dTDP-4-acetamido-4,6-dideoxy-alpha-D-galactose. Acetyl-CoA + dTDP-4-amino-4,6-dideoxy-D-galactose <=> CoA + dTDP-4-acetamido-4,6-dideoxy-alpha-D-galactose (R10142, EC 2.3.1.210). Catalysed by dTDP-4-amino-4,6-dideoxy-D-galactose acyltransferase: MUN80_10495, MUN80_10580.

Reaction sequence 4
1) GDP-mannose => GDP-4-dehydro-6-deoxy-D-mannose. GDP-mannose <=> GDP-4-dehydro-6-deoxy-D-mannose + H2O (R00888, EC 4.2.1.47). Catalysed by GDPmannose 4,6-dehydratase: gmd (MUN80_13640).
2) GDP-4-dehydro-6-deoxy-D-mannose => GDP-L-fucose. GDP-L-fucose + NADP+ <=> GDP-4-dehydro-6-deoxy-D-mannose + NADPH + H+ (R05692, EC 1.1.1.271). Catalysed by GDP-L-fucose synthase: MUN80_13635.

Reaction sequence 5 (genes listed for only part of it)
1) UDP-N-acetyl-alpha-D-glucosamine => UDP-N-acetyl-2-amino-2-deoxy-D-glucuronate. Reaction R00421 (MUN80_05710), as in step 1 of reaction sequence 2.
2) UDP-N-acetyl-2-amino-2-deoxy-D-glucuronate => UDP-2-acetamido-2-deoxy-alpha-D-ribo-hex-3-uluronate. UDP-N-acetyl-2-amino-2-deoxy-D-glucuronate + NAD+ <=> UDP-2-acetamido-2-deoxy-alpha-D-ribo-hex-3-uluronate + NADH + H+ (R10140, EC 1.1.1.335). Catalysed by UDP-N-acetyl-2-amino-2-deoxyglucuronate dehydrogenase: MUN80_14975.
3) UDP-2-acetamido-2-deoxy-alpha-D-ribo-hex-3-uluronate => UDP-2-acetamido-3-amino-2,3-dideoxy-alpha-D-glucuronate. UDP-2-acetamido-2-deoxy-alpha-D-ribo-hex-3-uluronate + L-Glutamate <=> UDP-2-acetamido-3-amino-2,3-dideoxy-alpha-D-glucuronate + 2-Oxoglutarate (R10141, EC 2.6.1.98). Catalysed by UDP-2-acetamido-2-deoxy-ribo-hexuluronate aminotransferase: MUN80_14970.
4) UDP-2-acetamido-3-amino-2,3-dideoxy-alpha-D-glucuronate => UDP-2,3-diacetamido-2,3-dideoxy-alpha-D-glucuronate. Acetyl-CoA + UDP-2-acetamido-3-amino-2,3-dideoxy-alpha-D-glucuronate <=> CoA + UDP-2,3-diacetamido-2,3-dideoxy-alpha-D-glucuronate (R10100, EC 2.3.1.201). Catalysed by UDP-2-acetamido-3-amino-2,3-dideoxy-glucuronate N-acetyltransferase: MUN80_05705.
5) UDP-2,3-diacetamido-2,3-dideoxy-alpha-D-glucuronate => UDP-2,3-diacetamido-2,3-dideoxy-alpha-D-mannuronate. Reaction R09600. No gene is listed for this step.

Further reactions
UDP-N-acetyl-alpha-D-glucosamine => UDP-2-acetamido-2,6-dideoxy-beta-L-arabino-hexos-4-ulose. UDP-N-acetyl-alpha-D-glucosamine <=> UDP-2-acetamido-2,6-dideoxy-beta-L-arabino-hexos-4-ulose + H2O (R09697, EC 4.2.1.115). Catalysed by UDP-N-acetylglucosamine 4,6-dehydratase: pseB (MUN80_15055).
UDP-glucose => UDP-glucuronate. UDP-glucose + H2O + 2 NAD+ <=> UDP-glucuronate + 2 NADH + 2 H+ (R00286, EC 1.1.1.22). Catalysed by UDPglucose 6-dehydrogenase: MUN80_10475.
D-Mannose 1-phosphate <=> GDP-mannose. GTP + D-Mannose 1-phosphate <=> Diphosphate + GDP-mannose (R00885, EC 2.7.7.13). Catalysed by mannose-1-phosphate guanylyltransferase: MUN80_00060.
D-Glucose 1-phosphate <=> UDP-glucose. UTP + D-Glucose 1-phosphate <=> Diphosphate + UDP-glucose (R00289, EC 2.7.7.9). Catalysed by UTP--glucose-1-phosphate uridylyltransferase: MUN80_09100.

Other genes on the map
galE (MUN80_05715): UDP-glucose 4-epimerase GalE [K01784; EC 5.1.3.2]
glf (MUN80_00705): UDP-galactopyranose mutase [K01854; EC 5.4.99.9]
MUN80_03695: GDP-mannose 4,6-dehydratase [K08679; EC 5.1.3.6]
MUN80_01320: phosphoheptose isomerase [K01809; EC 5.3.1.8]
glmM (MUN80_07265): phosphoglucosamine mutase [K01840; EC 5.4.2.8]

Compounds on the reference map, across all species
UDP-glucose; UDP-N-acetyl-alpha-D-glucosamine; UDP-alpha-D-galactose; D-Fructose 6-phosphate; GDP-mannose; D-Glucose 1-phosphate; CMP-N-acetylneuraminate; UDP-glucuronate; UDP-N-acetyl-D-galactosamine; N-Acetylneuraminate; D-Mannose 6-phosphate; GDP-L-fucose; CDP-glucose; UDP-D-galacturonate; D-Mannose 1-phosphate; N-Acetyl-D-mannosamine; dTDP-4-dehydro-beta-L-rhamnose; dTDP-glucose; UDP-N-acetyl-D-mannosamine; CDP-4-dehydro-6-deoxy-D-glucose; GDP-4-dehydro-6-deoxy-D-mannose; CDP-abequose; UDP-L-iduronate; GDP-6-deoxy-D-talose; GDP-6-deoxy-D-mannose; dTDP-6-deoxy-beta-L-talose; dTDP-L-rhamnose; CDP-3,6-dideoxy-D-glucose; CDP-3,6-dideoxy-D-mannose; UDP-alpha-D-galactofuranose; dTDP-4-amino-4,6-dideoxy-D-glucose; CDP-4-dehydro-3,6-dideoxy-D-glucose; dTDP-4-amino-4,6-dideoxy-D-galactose; N-Acetyl-alpha-D-glucosamine 1-phosphate; UDP-N-acetyl-2-amino-2-deoxy-D-glucuronate; UDP-2-acetamido-4-dehydro-2,6-dideoxyglucose; UDP-2-acetamido-4-amino-2,4,6-trideoxy-alpha-D-glucose; dTDP-4-acetamido-4,6-dideoxy-D-glucose; UDP-N-acetyl-D-mannosaminouronate; dTDP-D-fucose; dTDP-4-oxo-6-deoxy-D-glucose; dTDP-3-oxo-6-deoxy-D-glucose; dTDP-3-amino-3,6-dideoxy-D-glucose; UDP-N-acetyl-D-galactosaminuronic acid; CDP-4-dehydro-3,6-dideoxy-D-glucose epimer; CDP-ascarylose; UDP-2,3-diacetamido-2,3-dideoxy-alpha-D-glucuronate; UDP-2,3-diacetamido-2,3-dideoxy-alpha-D-mannuronate; UDP-2-acetamido-2,6-dideoxy-beta-L-arabino-hexos-4-ulose; dTDP-3-amino-3,6-dideoxy-alpha-D-galactopyranose; dTDP-3-dehydro-6-deoxy-alpha-D-galactopyranose; UDP-4-amino-4,6-dideoxy-N-acetyl-beta-L-altrosamine; UDP-2,4-bis(acetamido)-2,4,6-trideoxy-beta-L-altropyranose; 2,4-Bis(acetamido)-2,4,6-trideoxy-beta-L-altropyranose; Pseudaminic acid; CMP-pseudaminic acid; dTDP-3-acetamido-3,6-dideoxy-alpha-D-galactopyranose; UDP-2-acetamido-3-amino-2,3-dideoxy-alpha-D-glucuronate; UDP-2-acetamido-2-deoxy-alpha-D-ribo-hex-3-uluronate; dTDP-4-acetamido-4,6-dideoxy-alpha-D-galactose; GDP-4-dehydro-3,6-dideoxy-alpha-D-mannose; GDP-beta-L-colitose; GDP-4-amino-4,6-dideoxy-alpha-D-mannose; GDP-4-acetamido-4,6-dideoxy-alpha-D-mannose; dTDP-alpha-D-fucofuranose; UDP-2-acetamido-2,6-dideoxy-beta-L-talose; UDP-2-acetamido-2,6-dideoxy-beta-L-lyxo-4-hexulose; UDP-N-acetyl-beta-L-fucosamine; UDP-2-acetamido-2-deoxy-alpha-D-galacturonamide; UDP-2,3-dideoxy-2-acetamido-3-acetamidino-alpha-D-mannuronic acid; UDP-2-acetamido-4-(D-alanylamino)-2,4,6-trideoxy-alpha-D-glucopyranose; UDP-2-acetamido-4-(D-alanylamino)-2,4,6-trideoxy-alpha-D-mannopyranose; 2-Acetamido-4-(D-alanylamino)-2,4,6-trideoxy-D-mannopyranose; 5-N-Acetyl-7-N-(D-alanyl)-legionaminic acid; CMP-5-N-acetyl-7-N-(D-alanyl)-legionaminic acid; UDP-2,4-diacetamido-2,4,6-trideoxy-beta-L-idose; UDP-2,4-diacetamido-2,4,6-trideoxy-beta-L-gulose; 2,4-Diacetamido-2,4,6-trideoxy-beta-L-gulose; 5,7-Diacetamido-3,5,7,9-tetradeoxy-L-glycero-D-galacto-non-2-ulosonic acid; CMP-5,7-diacetamido-3,5,7,9-tetradeoxy-L-glycero-D-galacto-non-2-ulosonic acid; dTDP-3-acetamido-3,6-dideoxy-alpha-D-glucose; UDP-2-acetamido-2,6-dideoxy-beta-L-mannose; UDP-2-acetamido-2,6-dideoxy-beta-L-glucose; UDP-2-acetamido-2,6-dideoxy-alpha-D-galactose; UDP-2-acetamido-2,6-dideoxy-alpha-D-glucose; UDP-2,6-dideoxy-2-acetamidino-beta-L-galactose; UDP-4-amino-4,6-dideoxy-N-acetyl-beta-L-idosamine; GDP-N-formyl-alpha-D-perosamine; UDP-2-acetamido-4-amino-2,4,6-trideoxy-D-galactose; UDP-2-acetamido-2-deoxy-L-altruronic acid

The pathway described above: O-Antigen nucleotide sugar biosynthesis - Hymenobacter cellulosivorans
KEGG pathway hcf00541
Class: Metabolism > Glycan biosynthesis and metabolism

The O-antigen is a repetitive glycan polymer with a repeat unit of two to six sugar residues, and comprises the outermost and immunogenic domain of the lipopolysaccharide (map00540). Most of the sugar residues are derived from nucleotide sugars and the genes for their biosynthesis seem to be well conserved among Gram-negative bacterial species. They include UDP-sugars synthesized from Glc-1P via UDP-Glc or from GlcNAc-1P via UDP-GlcNAc, GDP-sugars synthesized from Fru-6P via GDP-Man, and dTDP-sugars and CDP-sugars synthesized from Glc-1P via dTDP-Glc and CDP-Glc, respectively. CMP-sugars are also synthesized from UDP-GlcNAc. The O-antigen nucleotide sugar biosynthesis genes often form gene clusters with glycosyltransferase genes and other processing genes such as for translocation and polymerization.

Modules complete in this genome
CMP-KDO biosynthesis, ribulose-5P => CMP-KDO (M00063)
ADP-LDmanHep biosynthesis, sedoheptulose-7P => ADP-LDmanHep (M00064)
dTDP-L-Rha biosynthesis, Glc-1P => dTDP-L-Rha (M00793)
GDP-L-Fuc biosynthesis, GDP-Man => GDP-L-Fuc (M01016)
UDP-GalNAcA biosynthesis, UDP-GlcNAc => UDP-GalNAcA (M01036)
dTDP-D-Fuc4NAc biosynthesis, Glc-1P => dTDP-D-Fuc4NAc (M01025)

Related pathways
Amino sugar and nucleotide sugar metabolism
